histidine biosynthesis

Organism: Populus trichocarpa
Source: PoplarCyc Gramene table (computationally predicted pathway/genome database)

Identifier: HISTSYN-PWY
Pathway class: L-histidine Biosynthesis
Linked pathways: 5-amino-1-(5-phospho-D-ribosyl)imidazole-4-carboxamide -> Inosine-5'-phosphate Biosynthesis; 5-phospho-α-D-ribose 1-diphosphate -> PRPP biosynthesis I
Evidence in the reference record: experimental

Summary (from the reference record of this pathway):
The pathway in plants is essentially the same as that operating in microorganisms. However, there are a few noteworthy differences between the plant enzymes and the microbial enzymes: 1) the second and third steps are catalyzed by a single bifunctional enzyme in plants. 2) the fifth step, conversion of phosphoribulosylformimino-AICAR-phosphate (BBM III) to D-erythro-1-(imidazol-4-yl)-glycerol 3-phosphate (IGP) and 5-amino-1-(5-phospho-D-ribosyl)imidazole-4-carboxamide (AICAR), requires two catalytic functions, including the transfer of an amide from L-glutamine, and a cyclization reaction. In prokaryotes, these two catalytic activities are encoded by two genes whose proteins form a complex. In yeast and plants, this conversion is catalyzed by a bifunctional enzyme. 3) like the yeast enzyme but unlike the E. coli enzyme, the plant imidazoleglycerol-phosphate dehydratase is a monofunctional enzyme lacking the histidinol phosphatase activity. In all organisms operating the pathway, the enzyme catalyzing the first step is feedback-inhibited by L-histidine. In plants, the entire pathway is located inside the chloroplast. Plant histidine biosynthesis has been recently reviewed in [PMID 16547652]. The overall level of histidine present in Arabidopsis plants seems to be controlled by the activity of the first enzyme in the pathway because overexpression of either AT1G58080 or AT1G09795 increases the total free histidine content measured in the rosette leaves of Arabidopsis plants. Meanwhile, overexpression of seven downstream genes in the pathway fails to increase the histidine levels [PMID 19486323].

Reaction steps:
1. ATP + 5-phospho-α-D-ribose 1-diphosphate <=> 1-(5-phospho-β-D-ribosyl)-ATP + diphosphate (EC 2.4.2.17; ATPPHOSPHORIBOSYLTRANS-RXN)
   enzyme: ATP phosphoribosyltransferase, encoded by GDPS-46332, GDPS-53354, GDPS-46293
2. 1-(5-phospho-β-D-ribosyl)-ATP + H2O => 1-(5-phospho-β-D-ribosyl)-AMP + diphosphate + H+ (EC 3.6.1.31; HISTPRATPHYD-RXN)
   enzyme: phosphoribosyl-ATP diphosphatase, encoded by GDPS-52898, GDPS-51874
3. 1-(5-phospho-β-D-ribosyl)-AMP + H2O => 1-(5-phospho-β-D-ribosyl)-5-[(5-phosphoribosylamino)methylideneamino]imidazole-4-carboxamide (EC 3.5.4.19; HISTCYCLOHYD-RXN)
   enzyme: phosphoribosyl-AMP cyclohydrolase, encoded by GDPS-51874
4. 1-(5-phospho-β-D-ribosyl)-5-[(5-phosphoribosylamino)methylideneamino]imidazole-4-carboxamide => phosphoribulosylformimino-AICAR-phosphate (EC 5.3.1.16; PRIBFAICARPISOM-RXN)
   enzyme: 1-(5-phosphoribosyl)-5-[(5-phosphoribosylamino)methylideneamino]imidazole-4-carboxamide isomerase, encoded by GDPS-50045, GDPS-52758, GDPS-49357, GDPS-52588, GDPS-49091
5. phosphoribulosylformimino-AICAR-phosphate + L-glutamine => H+ + L-glutamate + D-erythro-1-(imidazol-4-yl)-glycerol 3-phosphate + 5-amino-1-(5-phospho-D-ribosyl)imidazole-4-carboxamide (EC 4.3.2.10; GLUTAMIDOTRANS-RXN)
   no enzyme is linked to this step in the database
6. D-erythro-1-(imidazol-4-yl)-glycerol 3-phosphate => 3-(imidazol-4-yl)-2-oxopropyl phosphate + H2O (EC 4.2.1.19; IMIDPHOSDEHYD-RXN)
   enzyme: imidazoleglycerol-phosphate dehydratase, encoded by GDPS-48336, GDPS-50538, GDPS-50537
7. 3-(imidazol-4-yl)-2-oxopropyl phosphate + L-glutamate <=> L-histidinol phosphate + 2-oxoglutarate (EC 2.6.1.9; HISTAMINOTRANS-RXN)
   enzyme: histidinol-phosphate transaminase, encoded by GDPS-48931, GDPS-47398
8. L-histidinol phosphate + H2O => histidinol + phosphate (EC 3.1.3.15; HISTIDPHOS-RXN; location: periplasm (sensu Gram-negative Bacteria), cytosol)
   no enzyme is linked to this step in the database
9. histidinol + NAD+ <=> H+ + histidinal + NADH (EC 1.1.1.23; HISTOLDEHYD-RXN)
   enzyme: histidinol dehydrogenase, encoded by GDPS-45789, GDPS-53109
10. histidinal + NAD+ + H2O => 2 H+ + L-histidine + NADH (EC 1.1.1.23; HISTALDEHYD-RXN)
   enzyme: histidinol dehydrogenase, encoded by GDPS-45789, GDPS-53109

Genes (17): GDPS-46332, GDPS-53354, GDPS-46293, GDPS-52898, GDPS-51874, GDPS-50045, GDPS-52758, GDPS-49357, GDPS-52588, GDPS-49091, GDPS-48336, GDPS-50538, GDPS-50537, GDPS-48931, GDPS-47398, GDPS-45789, GDPS-53109
